A KEGG organism pathway
Organism: Salegentibacter sp. T436 (Prokaryotes > Bacteria > Bacteroidota > Salegentibacter)
Genes are placed on KEGG's reference pathway by orthology. The organism may not use every step.
Only part of this genome's gene assignments is listed here.

Reactions:
alpha-D-Ribose 1,2-cyclic phosphate 5-phosphate => D-Ribose 1,5-bisphosphate. alpha-D-Ribose 1,2-cyclic phosphate 5-phosphate + H2O <=> D-Ribose 1,5-bisphosphate (R10205, EC 3.1.4.55). Catalysed by phosphoribosyl 1,2-cyclic phosphate phosphodiesterase: AO058_13170.

This pathway is Phosphonate and phosphinate metabolism - Salegentibacter sp. T436.
KEGG pathway salt00440
Class: Metabolism > Metabolism of other amino acids
